pentose phosphate pathway (oxidative branch) I

Organism: Quercus suber
Source: CorkoakCyc enzyme list, placed on PMN pathways by enzyme name (computationally predicted pathway/genome database)

Identifier: OXIDATIVEPENT-PWY
Pathway class: Pentose Phosphate Pathways
Part of: pentose phosphate pathway
Linked pathways: D-ribulose 5-phosphate -> pentose phosphate pathway (non-oxidative branch); D-gluconate 6-phosphate -> Entner-Doudoroff shunt
Evidence in the reference record: experimental

Summary (from the reference record of this pathway):
General Information: The pentose phosphate pathway is an alternative way of oxidizing glucose. This oxidation is coupled with NADPH synthesis. The pathway has two primary reaction sequences: the pentose phosphate pathway (oxidative branch) I and the pentose phosphate pathway (non-oxidative branch). In the former (the branch represented here), β-D-glucose 6-phosphate is oxidized to D-ribulose 5-phosphate; this step is the source of reducing equivalents for biosynthesis reactions in the shape of NADPH. The subsequent non-oxidative portion represents a series of transaldolase and transketolase reactions, in which D-ribulose 5-phosphate is converted into β-D-fructofuranose 6-phosphate and D-glyceraldehyde 3-phosphate. As a result this pathway is a source of reducing power and is also important for the conversion of hexoses to pentoses. This pathway is usually understood to be cytosolic. However, it was shown in spinach that the complete set of pentose phosphate pathway enzymes could be found in the chloroplasts of leaf cells, whereas only enzymes covering the first two steps of the pathway could be found in the cytosol [PMID 12228497].

Reactions in order:
1. D-glucopyranose 6-phosphate + NADP+ => 6-phospho D-glucono-1,5-lactone + NADPH + H+ (EC 1.1.1.49; GLU6PDEHYDROG-RXN)
   enzyme: NADP+-dependent glucose-6-phosphate dehydrogenase, encoded by LOC111991625, LOC111992500, LOC112030377, LOC112001182, LOC112016059, LOC112040272
2. 6-phospho D-glucono-1,5-lactone + H2O => H+ + D-gluconate 6-phosphate (EC 3.1.1.31; 6PGLUCONOLACT-RXN)
   enzyme: 6-phosphogluconolactonase, encoded by LOC111991296, LOC112005200, LOC112006895, LOC112032411, LOC112040414
3. D-gluconate 6-phosphate + NADP+ => D-ribulose 5-phosphate + CO2 + NADPH (EC 1.1.1.44; RXN-9952)
   enzyme: 6-phosphogluconate dehydrogenase, decarboxylating, encoded by LOC112040533, LOC112002767, LOC112032677, LOC112037519, LOC112039708

Genes (16): LOC111991625, LOC111992500, LOC112030377, LOC112001182, LOC112016059, LOC112040272, LOC111991296, LOC112005200, LOC112006895, LOC112032411, LOC112040414, LOC112040533, LOC112002767, LOC112032677, LOC112037519, LOC112039708
